Glutamate metabolism in Agreia bicolorata VKM Ac 1804
Subsystem of EMBL GEMs Agreia bicolorata VKM Ac 1804, a genome-scale metabolic model of Agreia bicolorata VKM Ac 1804. It holds 3 reactions and 4 genes.
The model file names no subsystems; reactions are grouped by the subsystem or pathway that their identifiers have in BiGG, VMH, KEGG or MetaCyc, so a group may be only a fragment of its pathway.

reaction | equation | compartment | EC | gene rule | PMID
GLNS: Glutamine synthetase | ATP + L-Glutamate + Ammonium -> ADP + L-Glutamine + H+ + Phosphate | cytosol | 6.3.1.2 | WP_044438469.1 | -
GLUSy: Glutamate synthase (NADPH) | 2-Oxoglutarate + L-Glutamine + H+ + NADPH -> 2 L-Glutamate + NADP+ | cytosol | 1.4.1.13 | WP_044438348.1 and WP_084605820.1 | -
GLUDC: Glutamate Decarboxylase | L-Glutamate + H+ -> 4-Aminobutanoate + CO2 | cytosol | 4.1.1.15 | WP_044443605.1 | -

Genes: WP_044438469.1, WP_044443605.1, WP_044438348.1, WP_084605820.1